A KEGG organism pathway
Organism: Cryptococcus tetragattii (Eukaryotes > Fungi > Basidiomycetes > Tremellomycetes)
The steps and any description are KEGG's general ones. This genome's genes are matched to them by orthology.

Reactions
L-Aspartate => 4-Phospho-L-aspartate. ATP + L-Aspartate <=> ADP + 4-Phospho-L-aspartate (R00480, EC 2.7.2.4). Catalysed by aspartate kinase: I308_104740 (91991596).
Sulfate => Adenylyl sulfate. ATP + Sulfate <=> Diphosphate + Adenylyl sulfate (R00529, EC 2.7.7.4). Catalysed by sulfate adenylyltransferase: I308_104873 (91991729).
Pyruvate + L-Aspartate 4-semialdehyde => (2S,4S)-4-Hydroxy-2,3,4,5-tetrahydrodipicolinate. L-Aspartate 4-semialdehyde + Pyruvate <=> (2S,4S)-4-Hydroxy-2,3,4,5-tetrahydrodipicolinate + H2O (R10147, EC 4.3.3.7). Catalysed by 4-hydroxy-tetrahydrodipicolinate synthase: I308_105610 (91992465).

Other genes on the map
I308_102708 (91989564): aspartate-semialdehyde dehydrogenase [K00133; EC 1.2.1.11]

Name of this pathway: Monobactam biosynthesis - Cryptococcus tetragattii
KEGG pathway cteg00261
Class: Metabolism > Biosynthesis of other secondary metabolites

Monobactams are beta-lactam antibiotics containing a monocyclic beta-lactam nucleus, which is structurally different from penicillin and cephalosporin core structures with another fused ring. This diagram shows biosynthesis of nocardicin A, a naturally occurring monobactam, via the pentapeptide formed by condensation of L-4-hydroxyphenylglycine (L-pHPG), L-arginine and L-serine. Other naturally occurring monobactams are also shown but the biosynthetic pathway is not yet fully characterized. Sulfazecin and other 3-aminomonobactamic acid derivatives are derived from serine or threonine, and tabtoxinine-beta-lactam is a phytotoxin. Aztreonam, a synthetic monobactam originally isolated as SQ 26,180 from Chromobacterium violaceum, is the first clinically used monobactam.
